Organism: Homo sapiens

Components:
PAPLN (Papilin, UniProt O95428)
B3GLCT (Beta-1,3-glucosyltransferase, UniProt Q6Y288)

hu.MAP: huMAP3_01837.1
Evidence: machine learning method evidence used in automatic assertion (ECO:0008004)

Complex: Predicted complex B3GLCT-PAPLN
Complex Portal accession: CPX-14818